AGORA2 Campylobacter ureolyticus UMB0112: Unassigned
Organism: Campylobacter ureolyticus UMB0112
3 reactions and 2 genes.

- ATP + D-glycerate => 3-Phospho-D-glycerate + ADP + H+ in the cytosol. ATP:(R)-Glycerate 3-Phosphotransferase Ec:2.7.1.31, encoded by CYJ41_RS03895.
- Isocitrate + NADP+ <=> oxalatosuccinate(3-) + H+ + NADPH in the cytosol. Isocitrate:NADP+ Oxidoreductase (Decarboxylating) Ec:1.1.1.42, encoded by CYJ41_RS01795.
- oxalatosuccinate(3-) + H+ => 2-Oxoglutarate + CO2 in the cytosol. Oxalosuccinate:NADP+ Oxidoreductase (Decarboxylating) Ec:1.1.1.42, encoded by CYJ41_RS01795.